MapMan bin: Carbohydrate metabolism > nucleotide sugar biosynthesis > UDP-L-arabinose biosynthesis
Species: Brassica rapa
Database: MapMan bin assignment (PLAZA 5.0)
Identifier: 3.13.7
Parent bin: Carbohydrate metabolism > nucleotide sugar biosynthesis
Child terms with annotated genes: Carbohydrate metabolism > nucleotide sugar biosynthesis > UDP-L-arabinose biosynthesis > UDP-D-xylose 4-epimerase (6); Carbohydrate metabolism > nucleotide sugar biosynthesis > UDP-L-arabinose biosynthesis > salvage biosynthesis (2); Carbohydrate metabolism > nucleotide sugar biosynthesis > UDP-L-arabinose biosynthesis > UDP-L-arabinose mutase (12)

Carbohydrate metabolism > nucleotide sugar biosynthesis > UDP-L-arabinose biosynthesis > UDP-D-xylose 4-epimerase (6):
- BraA01t01157Z
- BraA05t20026Z
- BraA06t27587Z
- BraA08t33473Z
- BraA09t37721Z
- BraA09t39102Z

Carbohydrate metabolism > nucleotide sugar biosynthesis > UDP-L-arabinose biosynthesis > salvage biosynthesis (2):
- BraA01t02056Z
- BraA10t43426Z

Carbohydrate metabolism > nucleotide sugar biosynthesis > UDP-L-arabinose biosynthesis > UDP-L-arabinose mutase (12):
- BraA02t05285Z
- BraA02t05330Z
- BraA03t10051Z
- BraA03t10109Z
- BraA03t11997Z
- BraA03t12454Z
- BraA03t12800Z
- BraA05t23150Z
- BraA10t44329Z
- BraA10t44401Z
- BraSC141t45614Z
- BraSC256t45929Z
